phaeogem Ectocarpus subulatus: reductive TCA cycle I
Organism: Ectocarpus subulatus
7 reactions and 46 genes.

reaction | equation | compartment | EC | gene rule | PMID
ATP-CITRATE-PRO-S--LYASE-RXN: ATP:citrate oxaloacetate-lyase ((pro-3S)-CH2COO- ->acetyl-CoA) | citrate + coenzyme A + ATP → oxaloacetate + acetyl-CoA + phosphate + ADP | cytosol | - | (EsuBft45_28) or (EsuBft45_29) or (EsuBft288_14) or (EsuBft1081_2) or (EsuBft45_30) | -
MALATE-DEH-RXN: (S)-malate:NAD+ oxidoreductase | (S)-malate + NAD+ ⇌ oxaloacetate + NADH + H+ | cytosol | - | (EsuBft574_6) or (EsuBft626_7) or (EsuBft492_7) or (EsuBft974_6) or (EsuBft651_10) or (EsuBft626_5) or (EsuBft651_10 and EsuBft626_7) or (EsuBft206_15) | -
FUMHYDR-RXN: (S)-Malate hydro-lyase | (S)-malate ⇌ fumarate + H2O | cytosol | - | (EsuBft360_6) or (EsuBft1752_2 and EsuBft1752_4 and EsuBft2757_4) or (EsuBft117_10) or (EsuBft1338_3) or (EsuBft1752_5) or (EsuBft360_8) or (EsuBft360_7) | -
R601-RXN: FRD | a menaquinol + fumarate ⇌ a menaquinone + succinate | cytosol | - | (EsuBft344_11) or (EsuBft214_25) or (EsuBft58_27) or (EsuBft1820_4) or (EsuBft621_5) or (EsuBft869_5) or (EsuBft869_6) or (EsuBft1820_5) or (EsuBft869_10) or (EsuBft869_11) or (EsuBft869_8) or (EsuBft869_2) or (EsuBft869_12) or (EsuBft869_3) or (EsuBft869_7) or (EsuBft869_9) or (EsuBft869_4) | -
SUCCCOASYN-RXN: Succinate:CoA ligase (ADP-forming) | succinate + coenzyme A + ATP ⇌ succinyl-CoA + ADP + phosphate | cytosol | - | (EsuBft1235_3) or (EsuBft288_14) | -
ISOCITDEH-RXN: IDH (ambiguous) | D-threo-isocitrate + NADP+ ⇌ 2-oxoglutarate + CO2 + NADPH | cytosol | - | EsuBft315_6 | -
PYRUVATE-CARBOXYLASE-RXN: Pyruvate:carbon-dioxide ligase (ADP-forming) | pyruvate + hydrogencarbonate + ATP → oxaloacetate + ADP + phosphate + H+ | cytosol | - | (EsuBft639_4) or (EsuBft639_2) or (EsuBft639_5) or (EsuBft162_3) or (EsuBft639_3) or (EsuBft162_2) | -

Genes: EsuBft45_28, EsuBft45_29, EsuBft288_14, EsuBft1081_2, EsuBft45_30, EsuBft360_6, EsuBft1752_2, EsuBft1752_4, EsuBft2757_4, EsuBft117_10, EsuBft1338_3, EsuBft1752_5, EsuBft360_8, EsuBft360_7, EsuBft315_6, EsuBft574_6, EsuBft626_7, EsuBft492_7, EsuBft974_6, EsuBft651_10, EsuBft626_5, EsuBft206_15, EsuBft639_4, EsuBft639_2, EsuBft639_5, EsuBft162_3, EsuBft639_3, EsuBft162_2, EsuBft344_11, EsuBft214_25, EsuBft58_27, EsuBft1820_4, EsuBft621_5, EsuBft869_5, EsuBft869_6, EsuBft1820_5, EsuBft869_10, EsuBft869_11, EsuBft869_8, EsuBft869_2, EsuBft869_12, EsuBft869_3, EsuBft869_7, EsuBft869_9, EsuBft869_4, EsuBft1235_3